Organism: Megasphaera paucivorans. Proteins placed by automatic annotation (unreviewed entries).

Sub-pathway: UDP from UMP (UMPK route)
Step 1 of 1: UMP kinase (EC 2.7.4.22). Genes: pyrH (SAMN05660299_00559, A0A1G9RXV3)
  UMP + ATP = UDP + ADP [RHEA:24400]

Sub-pathway: CTP from UDP
Step 2 of 2: CTP synthase (glutamine hydrolyzing) (EC 6.3.4.2). Genes: pyrG (SAMN05660299_01662, A0A1G9WQ33)
  UTP + L-glutamine + ATP + H2O = CTP + L-glutamate + ADP + phosphate + 2 H(+) [RHEA:26426]
  UTP + NH4(+) + ATP = CTP + ADP + phosphate + 2 H(+) [RHEA:16597]
  L-glutamine + H2O = L-glutamate + NH4(+) [RHEA:15889]

Pathway: CTP biosynthesis via de novo pathway (pyrimidine metabolism) in Megasphaera paucivorans.
